2-deoxy-D-ribose 1-phosphate degradation in Chitinophaga fulva

Class: Carbohydrate degradation. Proteins placed by automatic annotation (unreviewed entries).

Sub-pathway: D-glyceraldehyde 3-phosphate and acetaldehyde from 2-deoxy-alpha-D-ribose 1-phosphate
Step 2 of 2: deoxyribose-phosphate aldolase (EC 4.1.2.4). Genes: deoC (HHL17_06010, A0A848GH42)
  2-deoxy-D-ribose 5-phosphate = D-glyceraldehyde 3-phosphate + acetaldehyde [RHEA:12821]
